Ribosome - Sutterella megalosphaeroides
KEGG pathway sutt03010
Organism: Sutterella megalosphaeroides (Prokaryotes > Bacteria > Betaproteobacteria > Sutterella)
Derived from the reference map by orthology, which does not show that the pathway is active here.
Only part of this genome's gene assignments is listed here.
Class: Genetic Information Processing > Translation

Genes:
* rplA (SUTMEG_02790): large subunit ribosomal protein L1 [K02863]
* rplJ (SUTMEG_02800): large subunit ribosomal protein L10 [K02864]
* rplK (SUTMEG_02780): large subunit ribosomal protein L11 [K02867]
* rplM (SUTMEG_03590): large subunit ribosomal protein L13 [K02871]
* rplN (SUTMEG_02990): large subunit ribosomal protein L14 [K02874]
* rplO (SUTMEG_03080): large subunit ribosomal protein L15 [K02876]
* rplP (SUTMEG_02960): large subunit ribosomal protein L16 [K02878]
* rplQ (SUTMEG_03150): large subunit ribosomal protein L17 [K02879]
* rplR (SUTMEG_03050): large subunit ribosomal protein L18 [K02881]
* rplS (SUTMEG_06090): large subunit ribosomal protein L19 [K02884]
* rplB (SUTMEG_02920): large subunit ribosomal protein L2 [K02886]
* rplT (SUTMEG_19760): large subunit ribosomal protein L20 [K02887]
* rplU (SUTMEG_04110): large subunit ribosomal protein L21 [K02888]
* rplV (SUTMEG_02940): large subunit ribosomal protein L22 [K02890]
* rplW (SUTMEG_02910): large subunit ribosomal protein L23 [K02892]
* rplX (SUTMEG_03000): large subunit ribosomal protein L24 [K02895]
* rplY (SUTMEG_01000): large subunit ribosomal protein L25 [K02897]
* rpmA (SUTMEG_04120): large subunit ribosomal protein L27 [K02899]
* rpmB (SUTMEG_05800): large subunit ribosomal protein L28 [K02902]
* rpmC (SUTMEG_02970): large subunit ribosomal protein L29 [K02904]
* rplC (SUTMEG_02890): large subunit ribosomal protein L3 [K02906]
* rpmD (SUTMEG_03070): large subunit ribosomal protein L30 [K02907]
* rpmE2 (SUTMEG_20300): large subunit ribosomal protein L31 [K02909]
* rpmF (SUTMEG_18940): large subunit ribosomal protein L32 [K02911]
* rpmG (SUTMEG_05810): large subunit ribosomal protein L33 [K02913]
* rpmH (SUTMEG_02030): large subunit ribosomal protein L34 [K02914]
* rpmI (SUTMEG_19770): large subunit ribosomal protein L35 [K02916]
* SUTMEG_03100: hypothetical protein [K02919]
* rplD (SUTMEG_02900): large subunit ribosomal protein L4 [K02926]
* rplE (SUTMEG_03010): large subunit ribosomal protein L5 [K02931]
* rplF (SUTMEG_03040): large subunit ribosomal protein L6 [K02933]
* rplL (SUTMEG_02810): large subunit ribosomal protein L7/L12 [K02935]
* rplI (SUTMEG_19270): large subunit ribosomal protein L9 [K02939]
* rpsA (SUTMEG_20360): small subunit ribosomal protein S1 [K02945]
* rpsJ (SUTMEG_02880): small subunit ribosomal protein S10 [K02946]
* rpsK (SUTMEG_03120): small subunit ribosomal protein S11 [K02948]
* rpsL (SUTMEG_02840): small subunit ribosomal protein S12 [K02950]
* rpsM (SUTMEG_03110): small subunit ribosomal protein S13 [K02952]
* rpsN (SUTMEG_03020): small subunit ribosomal protein S14 [K02954]
* rpsO (SUTMEG_18740): small subunit ribosomal protein S15 [K02956]
* rpsP (SUTMEG_06060): small subunit ribosomal protein S16 [K02959]
* rpsQ (SUTMEG_02980): small subunit ribosomal protein S17 [K02961]
* rpsR (SUTMEG_19280): small subunit ribosomal protein S18 [K02963]
* rpsS (SUTMEG_02930): small subunit ribosomal protein S19 [K02965]
* rpsB (SUTMEG_08060): small subunit ribosomal protein S2 [K02967]
* rpst (SUTMEG_07500): small subunit ribosomal protein S20 [K02968]
* rpsU2 (SUTMEG_05830): small subunit ribosomal protein S21 [K02970]
* rpsC (SUTMEG_02950): small subunit ribosomal protein S3 [K02982]
* rpsD (SUTMEG_03130): small subunit ribosomal protein S4 [K02986]
* rpsE (SUTMEG_03060): small subunit ribosomal protein S5 [K02988]
* rpsG (SUTMEG_02850): small subunit ribosomal protein S7 [K02992]
* rpsH (SUTMEG_03030): small subunit ribosomal protein S8 [K02994]
* rpsI (SUTMEG_03600): small subunit ribosomal protein S9 [K02996]
